Phytohormone action > strigolactone > biosynthesis > carotenoid isomerase (DWARF27)
Anthoceros agrestis, MapMan bin assignment (PLAZA 5.0)

Identifier: 11.9.1.1
Parent bin: Phytohormone action > strigolactone > biosynthesis

Genes assigned to this bin (1):
- AagrBONN_evm.TU.Sc2ySwM_344.2007
